Organism: Nocardioides agri. Proteins placed by automatic annotation (unreviewed entries).

Member. Genes: GON03_02020 (A0A6L6XM23)
  a CDP-1,2-diacyl-sn-glycerol + 1D-myo-inositol 3-phosphate = a 1,2-diacyl-sn-glycero-3-phospho-(1D-myo-inositol-3-phosphate) + CMP + H(+) [RHEA:60504]
  1,2-di-(9Z-octadecenoyl)-sn-glycero-3-cytidine-5'-diphosphate + 1D-myo-inositol 3-phosphate = 1,2-di-(9Z-octadecenoyl)-sn-glycero-3-phospho-(1D-myo-inositol-3-phosphate) + CMP + H(+) [RHEA:61216]

Pathway: phosphatidylinositol phosphate biosynthesis (phospholipid metabolism) in Nocardioides agri.
